MapMan bin: Lipid metabolism > lipid degradation > fatty acid degradation > core beta-oxidation
Species: Vaccinium macrocarpon
Database: MapMan bin assignment (PLAZA 5.0)
Identifier: 5.7.3.2
Parent bin: Lipid metabolism > lipid degradation > fatty acid degradation
Child terms with annotated genes: Lipid metabolism > lipid degradation > fatty acid degradation > core beta-oxidation > acyl CoA oxidase (ACX) (3); Lipid metabolism > lipid degradation > fatty acid degradation > core beta-oxidation > multifunctional enzyme (MFP) (5); Lipid metabolism > lipid degradation > fatty acid degradation > core beta-oxidation > 3-ketoacyl-CoA thiolase (KAT) (3)

Lipid metabolism > lipid degradation > fatty acid degradation > core beta-oxidation > acyl CoA oxidase (ACX) (3):
vmacro12355 vmacro12946 vmacro08883

Lipid metabolism > lipid degradation > fatty acid degradation > core beta-oxidation > multifunctional enzyme (MFP) (5):
vmacro02440, vmacro08174, vmacro15218, vmacro20718, vmacro20719

Lipid metabolism > lipid degradation > fatty acid degradation > core beta-oxidation > 3-ketoacyl-CoA thiolase (KAT) (3):
vmacro15505, vmacro00510, vmacro02745
